EMBL GEMs Mangrovimonas yunxiaonensis LY01, a genome-scale metabolic model of Mangrovimonas yunxiaonensis LY01: subsystems with one or two reactions
The model file names no subsystems; reactions are grouped by the subsystem or pathway that their identifiers have in BiGG, VMH, KEGG or MetaCyc, so a group may be only a fragment of its pathway.

Ubiquinone and other terpenoid-quinone biosynthesis
- 2-Oxoglutarate + H+ + Isochorismate -> 2-Succinyl-6-hydroxy-2,4-cyclohexadiene-1-carboxylate + CO2 + Pyruvate in the cytosol. 2 succinyl 6 hydroxy 2 4 cyclohexadiene 1 carboxylate synthase (EC 2.2.1.9, 2.5.1.64, 4.1.1.71), encoded by WP_036123903.1.

Benzoate degradation
- Coenzyme A + 3-Oxoadipyl-CoA -> Acetyl-CoA + Succinyl-CoA in the cytosol. 3-oxoadipyl-CoA thiolase (EC 2.3.1.174), encoded by WP_036118597.1.

Urea cycle and metabolism of amino groups
- 4-Aminobutanal + H2O + Nicotinamide adenine dinucleotide phosphate -> 4-Aminobutanoate + 2 H+ + Nicotinamide adenine dinucleotide phosphate - reduced in the cytosol. 4-Aminobutyraldehyde:NAD+ oxidoreductase (EC 1.2.1.3), encoded by WP_036122813.1.

Fatty Acid Degradation
- Crotonoyl-CoA + H+ + Nicotinamide adenine dinucleotide - reduced -> Butanoyl-CoA + Nicotinamide adenine dinucleotide in the cytosol. Acyl-CoA dehydrogenase (butanoyl-CoA) (EC 1.3.99.2), encoded by WP_036118121.1 or WP_036122094.1.
- H+ + Trans-Hex-2-enoyl-CoA + Nicotinamide adenine dinucleotide - reduced -> Hexanoyl-CoA (n-C6:0CoA) + Nicotinamide adenine dinucleotide in the cytosol. Acyl-CoA dehydrogenase (hexanoyl-CoA) (EC 1.3.1.44), encoded by WP_036122094.1.

Nucleotides
- DAMP + DATP <-> 2 DADP in the cytosol. Adenylate kinase (d form), encoded by WP_084176757.1.
- ATP + H+ + Sulfate -> Adenosine 5'-phosphosulfate + Diphosphate in the cytosol. Sulfate adenylyltransferase (EC 2.7.7.4), encoded by WP_036120160.1 and WP_036120166.1.

IMP Biosynthesis
- 5-amino-1-(5-phospho-D-ribosyl)imidazole + CO2 <-> 5-amino-1-(5-phospho-D-ribosyl)imidazole-4-carboxylate + H+ in the cytosol. Phosphoribosylaminoimidazole carboxylase (EC 4.1.1.21), encoded by WP_036121695.1 and WP_036121697.1.

Glycerolipid metabolism
- D-Glyceraldehyde + H+ + Nicotinamide adenine dinucleotide phosphate - reduced -> Glycerol + Nicotinamide adenine dinucleotide phosphate in the cytosol. Alcohol dehydrogenase  glycerol  NADP (EC 1.1.1.72), encoded by WP_036121379.1.
- D-Glyceraldehyde + H2O + Nicotinamide adenine dinucleotide -> (R)-Glycerate + 2 H+ + Nicotinamide adenine dinucleotide - reduced in the cytosol. D-Glyceraldehyde dehydrogenase (EC 1.2.1.3), encoded by WP_036122813.1 or WP_051880961.1.

Redox Metabolism
- Hydrogen peroxide + Methanol -> Formaldehyde + 2 H2O in the cytosol. Peroxidase (multiple substrates) (EC 1.11.1.7), encoded by WP_036122363.1.
- Formaldehyde + H2O + Nicotinamide adenine dinucleotide -> Formate + 2 H+ + Nicotinamide adenine dinucleotide - reduced in the cytosol. Aldehyde dehydrogenase  formaldehyde  NAD (EC 1.2.1.46), encoded by WP_036123869.1 or WP_051880961.1.

Carbohydrates and related molecules
- H2O + Nicotinamide adenine dinucleotide + Propanal -> 2 H+ + Nicotinamide adenine dinucleotide - reduced + Propionate (n-C3:0) in the cytosol. Aldehyde dehydrogenase  propanal  NAD, encoded by WP_051880961.1.
- H2O + Formamide -> Formate + Ammonium in the cytosol. FORAMD (EC 3.5.1.49), no gene assigned.

Phenylalanine, tyrosine and tryptophan biosynthesis
- Chorismate + Ammonium -> Anthranilate + H+ + H2O + Pyruvate in the cytosol. Anthranilate synthase 2 (EC 4.1.3.27), encoded by WP_036118463.1 and WP_036118727.1.

ARG transport
- Ornithine [cytosol] + L-Arginine [extracellular space] <-> L-Arginine [cytosol] + Ornithine [extracellular space]. Arginine/ornithine antiporter, no gene assigned.

Membrane bioenergetics
- 4 H+ [cytosol] + 0.5 O2 [cytosol] + Menaquinol 7 [cytosol] -> H2O [cytosol] + 4 H+ [extracellular space] + Menaquinone 7 [cytosol]. Menauinol oxidase  72 protons, no gene assigned.
- H+ + Nicotinamide adenine dinucleotide - reduced + Menaquinone 7 -> Nicotinamide adenine dinucleotide + Menaquinol 7 in the cytosol. NADH dehydrogenase  Menaquinone 7  no proton, encoded by WP_036117613.1.

Other Amino Acid Metabolism
- D-Alanine + H2O + O2 -> Hydrogen peroxide + Ammonium + Pyruvate in the cytosol. D amino acid oxidase (EC 1.4.3.3), encoded by WP_036118815.1.

Folate biosynthesis
- Dihydroneopterin -> Glycolaldehyde + 2 Amino 4 hydroxy 6 hydroxymethyl 7 8 dihydropteridine in the cytosol. Dihydroneopterin aldolase, encoded by WP_036120236.1.
- 4-Aminobenzoate + 2 Amino 4 hydroxy 6 hydroxymethyl 7 8 dihydropteridine -> Dihydropteroate + H2O in the cytosol. Dihydropteroate synthase, no gene assigned.

UTP/CTP de novo Synthesis
- (S)-Dihydroorotate + Menaquinone 6 <-> Orotate + Menaquinol 6 in the cytosol. DHORD3 (EC 1.3.3.1), no gene assigned.

Phenylacetyl-CoA pathway
- Coenzyme A + 2 H2O + 1,2-Dihydroxy-1,2-dihydrophenylacetyl-CoA -> (3S)-3-Hydroxyadipyl-CoA + Acetyl-CoA + H+ + H2 in the cytosol. 1,2-Dihydroxy-1,2-dihydrophenylacetyl-CoA Hydratase/Isomerase/Ketothiolase complex, encoded by WP_036118597.1 and WP_036118608.1 and WP_036118753.1.

Riboflavin metabolism
- GTP + 3 H2O -> Formate + 2 H+ + Diphosphate + 2 5 Diamino 6 hydroxy 4 5 phosphoribosylamino pyrimidine in the cytosol. GTP cyclohydrolase II, encoded by WP_036123081.1.
- H+ + H2O + 2 5 Diamino 6 hydroxy 4 5 phosphoribosylamino pyrimidine -> 5-Amino-6-(5'-phosphoribosylamino)uracil + Ammonium in the cytosol. Diaminohydroxyphosphoribosylaminopyrimidine deaminase, encoded by WP_036117820.1.

Polyprenyl Metabolism
- Farnesyl diphosphate + 7 Isopentenyl diphosphate -> 7 Diphosphate + All trans Decaprenyl diphosphate in the cytosol. Decaprenyl synthase (EC 2.5.1.91), encoded by WP_036119023.1.
- Isopentenyl diphosphate + All trans Decaprenyl diphosphate -> Diphosphate + Undecaprenyl diphosphate in the cytosol. Undecaprenyl-diphosphate synthase, encoded by WP_036119023.1.

Fatty Acid Metabolism
- ATP + 9 Coenzyme A + 7 Flavin adenine dinucleotide oxidized + 8 H2O + 8 Nicotinamide adenine dinucleotide + Octadecenoate (n-C18:1) -> 9 Acetyl-CoA + AMP + 7 Flavin adenine dinucleotide reduced + 8 H+ + 8 Nicotinamide adenine dinucleotide - reduced + Diphosphate in the cytosol. FAO10, no gene assigned.
- ATP + 9 Coenzyme A + 8 Flavin adenine dinucleotide oxidized + 8 H2O + 8 Nicotinamide adenine dinucleotide + Octadecanoate (n-C18:0) -> 9 Acetyl-CoA + AMP + 8 Flavin adenine dinucleotide reduced + 8 H+ + 8 Nicotinamide adenine dinucleotide - reduced + Diphosphate in the cytosol. Fatty acid oxidation (octadecanoate), no gene assigned.

Central Metabolism
- Acetoacetate + Succinyl-CoA -> Acetoacetyl-CoA + Succinate in the cytosol. 3-oxoacid CoA-transferase (Succinyl-CoA: acetoacetate) (EC 2.8.3.5), encoded by WP_036119994.1 or WP_036119997.1 or (WP_036119994.1 and WP_036119997.1).
- Menaquinone 8 [cytosol] + Succinate [cytosol] + 2 H+ [periplasm] -> Fumarate [cytosol] + 2 H+ [cytosol] + Menaquinol 8 [cytosol]. Fumarate reductase / succinate dehydrogenase (irreversible) (periplasmic, membrane potential dissipating), encoded by WP_036120738.1 and WP_036120741.1 and WP_036120744.1.

Glycine, serine and threonine metabolism
- Glycine + H+ + Lipoylprotein -> CO2 + S Aminomethyldihydrolipoylprotein in the cytosol. Glycine-cleavage complex (EC 1.4.4.2), no gene assigned.

One carbon pool by folate
- 5,6,7,8-Tetrahydrofolate + S Aminomethyldihydrolipoylprotein -> 5,10-Methylenetetrahydrofolate + Ammonium + Dihydrolipolprotein in the cytosol. Glycine cleavage complex (EC 2.1.2.10), encoded by WP_036124080.1 or (WP_036119057.1 and WP_036124080.1).

Galactose metabolism
- H2O + Tryptophanyl-beta-D-glucuronide -> D-Glucuronate + H+ + L-Tryptophan in the cytosol. Beta-glucuronidase (tryptophanyl), no gene assigned.
- L-Tryptophan + UDP-D-glucuronate <-> UDP + Tryptophanyl-beta-D-glucuronide in the cytosol. Glucuronosyltransferase (tryptophanyl), no gene assigned.

Putative Transporters
- 4-Aminobutanoate [cytosol] + L-Glutamate [extracellular space] <-> L-Glutamate [cytosol] + 4-Aminobutanoate [extracellular space]. 4-aminobutyrate/glutamate antiport, no gene assigned.

Methylglyoxal Metabolism
- H2O + (R)-S-Lactoylglutathione -> Reduced glutathione + H+ + D-Lactate in the cytosol. Hydroxyacylglutathione hydrolase (EC 3.1.2.6), encoded by WP_036122738.1.
- Dihydroxyacetone phosphate -> Methylglyoxal + Phosphate in the cytosol. Methylglyoxal synthase (EC 4.2.3.3), spontaneous (no gene).

Calvin cycle/Pentose phosphate pathway
- (R)-S-Lactoylglutathione <-> Reduced glutathione + Methylglyoxal in the cytosol. Glyoxalase I; Ni-dependent (EC 4.4.1.5), no gene assigned.

Glutathione metabolism
- 2 Reduced glutathione + Hydrogen peroxide -> Oxidized glutathione + 2 H2O in the cytosol. Glutathione peridoxase (EC 1.11.1.9), encoded by WP_084176747.1.
- Reduced glutathione + H2O -> Cys-Gly + L-Glutamate in the cytosol. Glutathione hydralase (periplasmic) (EC 3.4.19, 3.4.19.13), no gene assigned.

Butanoate metabolism
- CO2 + H2O <-> H+ + Bicarbonate in the cytosol. HCO3 equilibration reaction (EC 4.2.1.1), encoded by WP_036120473.1 or WP_036120480.1 (can also be spontaneous).

Terpenoid backbone biosynthesis
- Hydroxymethylglutaryl CoA -> Acetoacetate + Acetyl-CoA in the cytosol. Hydroxymethylglutaryl-CoA lyase (EC 4.1.3.4), encoded by WP_036122587.1.

Fatty acid elongation
- Acetyl-CoA + 20 H+ + 7 Malonyl-CoA + 14 Nicotinamide adenine dinucleotide phosphate - reduced -> 7 CO2 + 8 Coenzyme A + 6 H2O + Hexadecanoate (n-C16:0) + 14 Nicotinamide adenine dinucleotide phosphate in the cytosol. B-ketoacyl synthetase (palmitate, n-C16:0) (EC 2.3.1.85), encoded by WP_036120415.1 and WP_036121677.1.

Respiratory chain
- D-Lactate + Menaquinone 6 -> Pyruvate + Menaquinol 6 in the cytosol. LDH D1, encoded by WP_036123798.1.

1 2 Propanediol Catabolism
- Coenzyme A + Nicotinamide adenine dinucleotide + Propanal <-> H+ + Nicotinamide adenine dinucleotide - reduced + Propanoyl-CoA in the cytosol. Methylmalonate-semialdehyde dehydrogenase (propanol) (EC 1.2.1.87), no gene assigned.

Wood Ljungadhl Pathway
- H+ + 5,10-Methylenetetrahydrofolate + 2 Nicotinamide adenine dinucleotide - reduced + Ferredoxin (oxidized form 4:2) <-> 5-Methyltetrahydrofolate + 2 Nicotinamide adenine dinucleotide + Ferredoxin (reduced form 4:2) in the cytosol. 5,10-methylenetetrahydrofolate reductase (Ferredoxin) Electron bifurcating, no gene assigned.

Other
- H+ + Ammonia <-> Ammonium in the cytosol. Ammomnium proton dissociation, spontaneous (no gene).

Biomass and maintenance functions
- ATP + H2O -> ADP + H+ + Phosphate in the cytosol. Nucleoside-triphosphatase (ATP) (EC 3.6.4.9), encoded by WP_036118886.1 or WP_036122188.1 or WP_084176756.1.
- ATP + H2O -> ADP + H+ + Phosphate in the cytosol. ATP maintenance requirement (EC 3.6.1.15, 3.6.1.3, 3.6.1.5), spontaneous (no gene).

Nitrite metabolism
- Nitrate + Reduced thioredoxin -> H2O + Nitrite + Oxidized thioredoxin in the cytosol. NTRARz, encoded by WP_036123103.1.

Arabinogalactan biosynthesis
- DTDP-L-rhamnose + Undecaprenyl diphospho N-acetyl-glucosamine -> DTDP + H+ + Rhamanosyl-N-acetylglucosamyl-undecaprenyl diphosphate in the cytosol. Rhamnosyltransferase (LPS O16 antigen biosynthesis), encoded by WP_036122340.1.

Gluconeogenesis
- H+ + Pyruvate + Lipoamide -> CO2 + S-Acetyldihydrolipoamide in the cytosol. Pyruvate dehydrogenase (lipoamide) (EC 1.2.4.1), encoded by WP_036117615.1.
- Coenzyme A + S-Acetyldihydrolipoamide <-> Acetyl-CoA + Dihydrolipoamide in the cytosol. Pyruvate dehydrogenase (dihydrolipoamide) reversible (EC 2.3.1.12), no gene assigned.

Phenylalanine metabolism
- H2 + O2 + Phenylacetyl-CoA -> 1,2-Dihydroxy-1,2-dihydrophenylacetyl-CoA in the cytosol. Phenylacetyl-CoA oxygenase/reductase, no gene assigned.

Propanoate metabolism
- ATP + Bicarbonate + Propanoyl-CoA -> ADP + H+ + (S)-Methylmalonyl-CoA + Phosphate in the cytosol. Propionyl-CoA carboxylase (EC 6.4.1.3), encoded by WP_036122835.1 or (WP_036122835.1 and WP_036123354.1).

Respiration
- ATP + Diphosphate -> ADP + Inorganic triphosphate in the cytosol. Polyphosphate kinase, encoded by WP_036123222.1 or WP_036124129.1.
- ATP + Phosphate -> ADP + Diphosphate in the cytosol. Polyphosphate kinase, encoded by WP_036123222.1 or WP_036124129.1.

Vitamin B6 metabolism
- O2 + Pyridoxine -> Hydrogen peroxide + Pyridoxal in the cytosol. Pyridoxine oxidase (EC 1.4.3.5), encoded by WP_036117557.1.

Pyridoxine Metabolism
- 2 Hydrogen peroxide + Pyridoxamine -> 2 H2O + Ammonium + 0.5 O2 + Pyridoxal in the cytosol. Pyridoxal oxidase (EC 1.4.3.5), encoded by WP_036117557.1.

Fructose and mannose metabolism
- Nicotinamide adenine dinucleotide + D-Sorbitol -> D-Fructose + H+ + Nicotinamide adenine dinucleotide - reduced in the cytosol. D sorbitol dehydrogenase  D fructose producing (EC 1.1.1.15), encoded by WP_036121227.1.

Secondary transporters
- H+ [extracellular space] + D-Sorbitol [extracellular space] -> H+ [cytosol] + D-Sorbitol [cytosol]. D sorbitol transport in via proton symport, no gene assigned.

Alanine, aspartate and glutamate metabolism
- Pyruvate + L-Serine <-> L-Alanine + Hydroxypyruvate in the cytosol. Serine-pyruvate aminotransferase (EC 2.6.1.51), no gene assigned.

Aromatic Compound degradation
- 4 H+ + Succinyl-CoA + Benzoate <-> Succinate + Benzoyl-CoA in the cytosol. Succinyl:benzoate CoA transferase, encoded by WP_036123185.1.
- 4-Hydroxybenzoate + Succinyl-CoA <-> Succinate + 4 hydroxybenoyl CoA in the cytosol. Succinyl:4-hydroxybenzoate CoA transferase, encoded by WP_036123185.1.

Cofactor and Prosthetic Group Metabolism
- Hydrogen peroxide + Reduced thioredoxin -> 2 H2O + Oxidized thioredoxin in the cytosol. Hydrogen peroxide reductase (thioredoxin) (EC 1.11.1.16), encoded by (WP_036119109.1 and WP_036123531.1) or (WP_036120996.1 and WP_036123531.1) or (WP_036122749.1 and WP_036123531.1).